Nucleocytoplasmic transport - Eremothecium gossypii
KEGG pathway ago03013
Organism: Eremothecium gossypii (Eukaryotes > Fungi > Ascomycetes > Saccharomycetes)
Derived from the reference map by orthology, which does not show that the pathway is active here.
Class: Genetic Information Processing > Translation

[Genes]
* AGOS_ABL110W: ABL110Wp [K18723]
* AGOS_ACR078W: ACR078Wp [K18655; EC 5.6.2.7]
* AGOS_AGL301C: AGL301Cp [K14298]
* AGOS_ABR099C: ABR099Cp [K14297]
* AGOS_AFR525C: AFR525Cp [K14319]
* AGOS_AER056C: AER056Cp [K10577]
* AGOS_ABR073C: ABR073Cp [K14303]
* AGOS_AEL073C: AEL073Cp [K14304]
* AGOS_ACR199C: ACR199Cp [K14004]
* AGOS_ADL289C: ADL289Cp [K14301]
* AGOS_ADR216W: ADR216Wp [K14300]
* AGOS_AFL059C: AFL059Cp [K18720]
* AGOS_AFL038C: AFL038Cp [K14299]
* AGOS_ACR060W: ACR060Wp [K14306]
* AGOS_ADL045W: ADL045Wp [K14307]
* AGOS_AAR105W: AAR105Wp [K14308]
* AGOS_ACR061C: ACR061Cp [K14310]
* AGOS_AER284W: AER284Wp [K14311]
* AGOS_AER397C: AER397Cp [K14312]
* AGOS_AGR004W: AGR004Wp [K14309]
* AGOS_ADR272W: ADR272Wp [K18717]
* AGOS_AER307W: AER307Wp [K14315]
* AGOS_AFR225W: AFR225Wp [K18725]
* AGOS_AAL159C: AAL159Cp [K18724]
* AGOS_ABR219W: ABR219Wp [K20724]
* AGOS_AFR113W: AFR113Wp [K20724]
* AGOS_AFR286W: AFR286Wp [K09291]
* AGOS_ABR034W: ABR034Wp [K18722]
* AGOS_ACL075C: ACL075Cp [K18721]
* AGOS_AFL004C: AFL004Cp [K18718]
* AGOS_ABL150W: ABL150Wp [K15042]
* AGOS_ACL187W: ACL187Wp [K14293]
* AGOS_AER219C: AER219Cp [K18752]
* AGOS_AAR115C: AAR115Cp [K15436]
* AGOS_AGL298C: AGL298Cp [K20221]
* AGOS_AGL349C: AGL349Cp [K20222]
* AGOS_ABL068C: ABL068Cp [K20223]
* AGOS_AFR396W: AFR396Wp [K20223]
* AGOS_AFR269W: AFR269Wp [K20224]
* AGOS_ACR159C: ACR159Cp [K25201]
* AGOS_ADL128C: ADL128Cp [K14290]
* AGOS_AFR273W: AFR273Wp [K18423]
* AGOS_AFR424C: AFR424Cp [K14288]
* AGOS_AEL094C: AEL094Cp [K14289]
* AGOS_AGR294C: AGR294Cp [K07936]
* AGOS_ADL370C: ADL370Cp [K03231]
* AGOS_AFR218W: AFR218Wp [K12882]
* AGOS_AFL050W: AFL050Wp [K12883]
* AGOS_AER299C: 60S ribosomal export protein NMD3 [K07562]
* AGOS_AER408W: AER408Wp [K13025; EC 5.6.2.7]
* AGOS_AFR149C: AFR149Cp [K12881]
* AGOS_ABR022C: ABR022Cp [K14326; EC 5.6.2.5, 5.6.2.3]
* AGOS_AGR364C: AGR364Cp [K14327]
* AGOS_AER204W: AER204Wp [K14328]
* AGOS_AAL104C: AAL104Cp [K14284]
* AGOS_AER089W: AER089Wp [K14543]
* AGOS_ADR260C: ADR260Cp [K12812; EC 5.6.2.7]
* AGOS_AFR058C: AFR058Cp [K12879]
* AGOS_AFR634W: AFR634Wp [K12880]
